Mesorhizobium sp. NBSH29

Carbohydrate-active enzymes of this genome, by CAZy family (locus or protein name [GenBank protein]).
Taxonomy ID: 2654249
Lineage: cellular organisms; Bacteria; Pseudomonadati; Pseudomonadota; Alphaproteobacteria; Hyphomicrobiales; Phyllobacteriaceae; Mesorhizobium; unclassified Mesorhizobium
Glycoside Hydrolases (GH) in 26 proteins; GlycosylTransferases (GT) in 32 proteins; Carbohydrate Esterases (CE) in 3 proteins; Auxiliary Activitys (AA) in 1 proteins; Carbohydrate-Binding Modules (CBM) in 7 proteins

GH3
  GA830_12965 (NagZ) [QPC87558.1]
GH5
  GA830_02865 [QPC85790.1]
GH9
  GA830_08025 [QPC86689.1]
GH18+CBM12
  GA830_14090 [QPC88718.1]
GH19
  GA830_12280 [QPC87435.1]
GH23
  GA830_06425 [QPC86412.1]
  GA830_17665 [QPC88376.1]
  GA830_11325 [QPC88666.1]
  GA830_16730 [QPC88214.1]
  GA830_03655 [QPC85929.1]
GH25
  GA830_16825 [QPC88233.1]
  GA830_03025 [QPC88496.1]
  GA830_09790 [QPC86993.1]
GH43+CBM91
  GA830_05925 [QPC86328.1]
GH102
  GA830_04510 [QPC86080.1]
GH103
  GA830_16830 [QPC88234.1]
  GA830_00890 [QPC85461.1]
  GA830_04055 [QPC86000.1]
  GA830_07395 [QPC88590.1]
GH105
  GA830_15655 [QPC88026.1]
GH144
  GA830_06145 [QPC86364.1]
GH188
  GA830_15630 [QPC88022.1]
GHnc
  GA830_00560 [QPC85401.1]
  GA830_17015 [QPC88772.1]
GT1
  GA830_15025 [QPC87914.1]
  GA830_15015 [QPC87912.1]
GT2
  GA830_09475 [QPC88631.1]
  GA830_12305 [QPC87440.1]
  GA830_09685 (fragment) [QPC86975.1]
  GA830_06670 [QPC86451.1]
  GA830_06870 [QPC86486.1]
  GA830_10050 [QPC87045.1]
  GA830_06875 [QPC88580.1]
  GA830_17715 [QPC88386.1]
  GA830_08545 [QPC86780.1]
  GA830_05780 [QPC86301.1]
  GA830_08250 [QPC86727.1]
  GA830_12265 [QPC87432.1]
GT4
  GA830_17720 [QPC88787.1]
  GA830_08740 [QPC86813.1]
  GA830_09165 [QPC86887.1]
  GA830_15020 [QPC87913.1]
  GA830_12325 [QPC87444.1]
  GA830_15050 [QPC88739.1]
  GA830_17825 [QPC88406.1]
GT8
  GA830_17795 [QPC88400.1]
GT19
  GA830_13785 (LpxB) [QPC87695.1]
GT26
  GA830_08555 [QPC86781.1]
GT28
  GA830_16640 (MurG) [QPC88201.1]
GT30
  GA830_09040 [QPC86865.1]
GT51
  GA830_10960 [QPC87201.1]
  GA830_17050 (PbpC) [QPC88272.1]
  GA830_05315 [QPC86222.1]
  GA830_14675 [QPC87853.1]
GT84+GH189+GH94
  GA830_16260 [QPC88131.1]
GT119
  GA830_16645 (FtsW) [QPC88202.1]
CE4
  GA830_01395 (PuuE) [QPC85543.1]
CE9
  GA830_04905 (NagA) [QPC86152.1]
CE11
  GA830_16605 [QPC88195.1]
AA10
  GA830_14085 [QPC87746.1]
CBM50
  GA830_09735 [QPC88641.1]
  GA830_00780 [QPC85440.1]
  GA830_11485 [QPC87291.1]
  GA830_04585 (LysM) [QPC86095.1]
CBM50+CBM50
  GA830_13020 [QPC87568.1]